Pentose phosphate pathway in Methanothermococcus okinawensis IH1

Genome GCF_000179575.2 (Euryarchaeota); 3 of 8 orthologous groups present.

- Rpe, Ribulose-5-phosphate 3-epimerase (COG0036; EC 5.1.3.1): METOK_RS06115 (WP_048057919.1, 236 aa)
- RpiA, Ribose 5-phosphate isomerase A (COG0120; EC 5.3.1.6): METOK_RS02010 (WP_013866574.1, 236 aa)
- TalB, Transaldolase (COG0176; EC 2.2.1.2): METOK_RS01120 (WP_013866407.1, 217 aa)
Not found in this genome: Zwf (COG0364), Pgl (COG0363), Gnd (COG0362), RpiB (COG0698), TktA (COG0021)
